A KEGG organism pathway
Organism: Gimesia maris (Prokaryotes > Bacteria > Planctomycetota > Gimesia)
The steps and any description are KEGG's general ones. This genome's genes are matched to them by orthology.

[Reactions]
  5-Oxopentanoate <=> Glutarate. 5-Oxopentanoate + NAD+ + H2O <=> Glutarate + NADH + H+ (R02401, EC 1.2.1.20). Catalysed by succinate-semialdehyde dehydrogenase / glutarate-semialdehyde dehydrogenase: gabD1 (GmarT_19260).
  (S)-2-Hydroxyglutarate => 2-Oxoglutarate. (S)-2-Hydroxyglutarate + Quinone <=> 2-Oxoglutarate + Hydroquinone (R12217, EC 1.1.5.13). Catalysed by (S)-2-hydroxyglutarate dehydrogenase: lhgO (GmarT_43070).
  Acetoacetyl-CoA => Acetyl-CoA. 2 Acetyl-CoA <=> CoA + Acetoacetyl-CoA (R00238, EC 2.3.1.9). Catalysed by acetyl-CoA C-acetyltransferase: thlA (GmarT_36830).
  L-2-Aminoadipate 6-semialdehyde <=> L-2-Aminoadipate (R13037). Catalysed by L-aminoadipate-semialdehyde dehydrogenase: gabD_2 (GmarT_15730).
  [Dihydrolipoyllysine-residue succinyltransferase] S-glutaryldihydrolipoyllysine => Glutaryl-CoA. Glutaryl-CoA + Enzyme N6-(dihydrolipoyl)lysine <=> CoA + [Dihydrolipoyllysine-residue succinyltransferase] S-glutaryldihydrolipoyllysine (R02571, EC 2.3.1.61). Catalysed by 2-oxoglutarate dehydrogenase E2 component (dihydrolipoamide succinyltransferase): sucB (GmarT_44900).
  Enzyme N6-(dihydrolipoyl)lysine => Enzyme N6-(lipoyl)lysine. Enzyme N6-(dihydrolipoyl)lysine + NAD+ <=> Enzyme N6-(lipoyl)lysine + NADH + H+ (R07618, EC 1.8.1.4). Catalysed by dihydrolipoyl dehydrogenase: lpdA (GmarT_36470), lpd (GmarT_44910).
  4-Trimethylammoniobutanal => 4-Trimethylammoniobutanoate. 4-Trimethylammoniobutanal + NAD+ + H2O <=> 4-Trimethylammoniobutanoate + NADH + H+ (R03283, EC 1.2.1.3). Catalysed by aldehyde dehydrogenase (NAD+): betB (GmarT_31470), feaB (GmarT_39270).

The pathway described above: Lysine degradation - Gimesia maris
KEGG pathway gmr00310
Class: Metabolism > Amino acid metabolism
